Target: Galnt13
Organism: Mus musculus (translated from human by orthology)
Evidence: text mining, prediction, high-throughput screens or automatic expansion of pathway diagrams; not curated as such by hand
Identifier: Q8CF93
Protein name: Polypeptide N-acetylgalactosaminyltransferase 13

Text-mined or predicted regulation:
- Transcription factors without a cited paper, each regulates transcription of Galnt13: Ahr, Arnt, Cdx2, Foxa2, Gtf2b, Hoxb13, Mafb, Maff, Mafk, Nanog, Nfe2l1, Nme2, Onecut1, Pax8, Pou4f2, Sox11, Tcf4 [ReMap, DoRothEA confidence D]; Cebpa, Ctcf, E2f1, Egr1, Foxa1, Gata2, Gata3, Hnf4a, Prdm14, Runx1, Sox2, Tal1 [PAZAR, DoRothEA confidence D]; Stat1 [HOCOMOCO, JASPAR, PAZAR, DoRothEA confidence C]